Pathway: Lipoic acid metabolism - Pelodictyon luteolum
KEGG pathway plt00785
Organism: Pelodictyon luteolum (Prokaryotes > Bacteria > Chlorobiota > Pelodictyon)
Derived from the reference map by orthology, which does not show that the pathway is active here.
Class: Metabolism > Metabolism of cofactors and vitamins

Glycine cleavage system (module M00621, complete in this genome)
1. Glycine + Lipoylprotein <=> [Protein]-S8-aminomethyldihydrolipoyllysine + CO2 (R03425, EC 1.4.4.2). Catalysed by glycine cleavage system P protein (glycine dehydrogenase) subunit 1: Plut_1614; glycine cleavage system P protein (glycine dehydrogenase) subunit 2: Plut_0127.
2. [Protein]-S8-aminomethyldihydrolipoyllysine + Tetrahydrofolate <=> Dihydrolipoylprotein + 5,10-Methylenetetrahydrofolate + Ammonia (R04125, EC 2.1.2.10). Catalysed by glycine cleavage system T protein (aminomethyltransferase): Plut_0396.
3. Dihydrolipoylprotein <=> Lipoylprotein. Dihydrolipoylprotein + NAD+ <=> Lipoylprotein + NADH + H+ (R03815, EC 1.8.1.4). Catalysed by dihydrolipoyl dehydrogenase: Plut_0784.
4. From the substrate of step 2: Glycine + Tetrahydrofolate => Ammonia + 5,10-Methylenetetrahydrofolate. Glycine + Tetrahydrofolate + NAD+ <=> 5,10-Methylenetetrahydrofolate + Ammonia + CO2 + NADH + H+ (R01221, EC 1.4.1.27). Catalysed by glycine cleavage system P protein (glycine dehydrogenase) subunit 1: Plut_1614; glycine cleavage system P protein (glycine dehydrogenase) subunit 2: Plut_0127; dihydrolipoyl dehydrogenase: Plut_0784; glycine cleavage system T protein (aminomethyltransferase): Plut_0396; glycine cleavage system H protein: Plut_1615.

Lipoic acid biosynthesis, plants and bacteria, octanoyl-ACP => dihydrolipoyl-E2/H (module M00881, partly present)
1. Octanoyl-[acp] => [Lipoyl-carrier protein E2]-N6-octanoyl-L-lysine. Reaction R12427. No gene is listed for this step.
2. [Lipoyl-carrier protein E2]-N6-octanoyl-L-lysine => Enzyme N6-(dihydrolipoyl)lysine. [Lipoyl-carrier protein E2]-N6-octanoyl-L-lysine + [Fe-S] cluster scaffold protein carrying a [4Fe-4S]2+ cluster + 2 S-Adenosyl-L-methionine + 2 Reduced [2Fe-2S] ferredoxin + 8 H+ <=> Enzyme N6-(dihydrolipoyl)lysine + [Fe-S] cluster scaffold protein + 2 Hydrogen sulfide + 4 Fe2+ + 2 L-Methionine + 2 5'-Deoxyadenosine + 2 Oxidized [2Fe-2S] ferredoxin (R12423, EC 2.8.1.8). Catalysed by lipoyl synthase: Plut_1084.
3. From the substrate of step 1: Octanoyl-[acp] => [Glycine cleavage system H]-N6-octanoyl-L-lysine. Reaction R12428. No gene is listed for this step.
4. [Glycine cleavage system H]-N6-octanoyl-L-lysine => Dihydrolipoylprotein. [Glycine cleavage system H]-N6-octanoyl-L-lysine + [Fe-S] cluster scaffold protein carrying a [4Fe-4S]2+ cluster + 2 S-Adenosyl-L-methionine + 2 Reduced [2Fe-2S] ferredoxin + 8 H+ <=> Dihydrolipoylprotein + [Fe-S] cluster scaffold protein + 2 Hydrogen sulfide + 4 Fe2+ + 2 L-Methionine + 2 5'-Deoxyadenosine + 2 Oxidized [2Fe-2S] ferredoxin (R12424, EC 2.8.1.8). Catalysed by lipoyl synthase: Plut_1084.

Further reactions
Enzyme N6-(dihydrolipoyl)lysine <=> Enzyme N6-(lipoyl)lysine. Enzyme N6-(dihydrolipoyl)lysine + NAD+ <=> Enzyme N6-(lipoyl)lysine + NADH + H+ (R07618, EC 1.8.1.4). Catalysed by dihydrolipoyl dehydrogenase: Plut_0784.
(R)-Lipoate => Lipoyl-AMP. ATP + (R)-Lipoate <=> Diphosphate + Lipoyl-AMP (R07770, EC 6.3.1.20). Catalysed by lipoate---protein ligase: Plut_1329.
Octanoic acid => [Lipoyl-carrier protein E2]-N6-octanoyl-L-lysine. ATP + Octanoic acid + Lipoyl-carrier protein E2 <=> [Lipoyl-carrier protein E2]-N6-octanoyl-L-lysine + AMP + Diphosphate (R12429, EC 6.3.1.20). Catalysed by lipoate---protein ligase: Plut_1329.
(R)-Lipoate => Lipoylprotein. ATP + (R)-Lipoate + Glycine cleavage system H <=> Lipoylprotein + AMP + Diphosphate (R12433, EC 6.3.1.20). Catalysed by lipoate---protein ligase: Plut_1329.
Dihydrolipoate => Dihydrolipoyl-AMP. ATP + Dihydrolipoate <=> Dihydrolipoyl-AMP + Diphosphate (R12434). Catalysed by lipoate---protein ligase: Plut_1329.
(R)-Lipoate => Enzyme N6-(lipoyl)lysine. ATP + (R)-Lipoate + Lipoyl-carrier protein E2 <=> Enzyme N6-(lipoyl)lysine + AMP + Diphosphate (R12449, EC 6.3.1.20). Catalysed by lipoate---protein ligase: Plut_1329.

Modules complete in this genome
Glycine cleavage system (M00621)
Pyruvate oxidation, pyruvate => acetyl-CoA (M00307)
